# RNA biosynthesis > RNA polymerase II-dependent transcription > transcription co-activation > SAGA histone acetyltransferase complex

Organism: Solanum tuberosum
Source: MapMan bin assignment (Mercator4 v7, UniTato)

RNA biosynthesis > RNA polymerase II-dependent transcription > transcription co-activation > SAGA histone acetyltransferase complex > SPT recruitment module (9):
Soltu.DM.06G013370, Soltu.DM.02G023890, Soltu.DM.06G024450, Soltu.DM.02G007620, Soltu.DM.06G022250, Soltu.DM.07G002150, Soltu.DM.03G032040, Soltu.DM.01G046600, Soltu.DM.02G017720

RNA biosynthesis > RNA polymerase II-dependent transcription > transcription co-activation > SAGA histone acetyltransferase complex > HAT histone acetyltransferase module (7):
- Soltu.DM.02G033520
- Soltu.DM.05G015960
- Soltu.DM.05G024580
- Soltu.DM.07G012100
- Soltu.DM.07G015650
- Soltu.DM.10G010480
- Soltu.DM.11G006430

RNA biosynthesis > RNA polymerase II-dependent transcription > transcription co-activation > SAGA histone acetyltransferase complex > DUB histone deubiquitinating module (4):
- Soltu.DM.02G010830
- Soltu.DM.06G032450
- Soltu.DM.07G003020
- Soltu.DM.08G018070

Identifier: 14.3.4.3
Parent bin: RNA biosynthesis > RNA polymerase II-dependent transcription > transcription co-activation
Child terms with annotated genes: RNA biosynthesis > RNA polymerase II-dependent transcription > transcription co-activation > SAGA histone acetyltransferase complex > SPT recruitment module (9); RNA biosynthesis > RNA polymerase II-dependent transcription > transcription co-activation > SAGA histone acetyltransferase complex > HAT histone acetyltransferase module (7); RNA biosynthesis > RNA polymerase II-dependent transcription > transcription co-activation > SAGA histone acetyltransferase complex > DUB histone deubiquitinating module (4)
